A KEGG organism pathway
Organism: Tolumonas auensis (Prokaryotes > Bacteria > other Gammaproteobacteria > Tolumonas)
Genes are placed on KEGG's reference pathway by orthology. The organism may not use every step.

Reactions
- L-Aspartate => 4-Phospho-L-aspartate. ATP + L-Aspartate <=> ADP + 4-Phospho-L-aspartate (R00480, EC 2.7.2.4). Catalysed by aspartate kinase: Tola_2151; bifunctional aspartokinase / homoserine dehydrogenase 1: Tola_0621; bifunctional aspartokinase / homoserine dehydrogenase 2: Tola_0129.
- Sulfate => Adenylyl sulfate. ATP + Sulfate <=> Diphosphate + Adenylyl sulfate (R00529, EC 2.7.7.4). Catalysed by sulfate adenylyltransferase subunit 1: Tola_2544; sulfate adenylyltransferase subunit 2: Tola_2545.
- (2S,4S)-4-Hydroxy-2,3,4,5-tetrahydrodipicolinate => 2,3,4,5-Tetrahydrodipicolinate. 2,3,4,5-Tetrahydrodipicolinate + NAD+ + H2O <=> (2S,4S)-4-Hydroxy-2,3,4,5-tetrahydrodipicolinate + NADH + H+ (R04198, EC 1.17.1.8). Catalysed by 4-hydroxy-tetrahydrodipicolinate reductase: Tola_1025.
- (2S,4S)-4-Hydroxy-2,3,4,5-tetrahydrodipicolinate => 2,3,4,5-Tetrahydrodipicolinate. 2,3,4,5-Tetrahydrodipicolinate + NADP+ + H2O <=> (2S,4S)-4-Hydroxy-2,3,4,5-tetrahydrodipicolinate + NADPH + H+ (R04199, EC 1.17.1.8). Catalysed by 4-hydroxy-tetrahydrodipicolinate reductase: Tola_1025.

Other genes on the map
- Tola_0884: aspartate-semialdehyde dehydrogenase [K00133; EC 1.2.1.11]

The pathway described above: Monobactam biosynthesis - Tolumonas auensis
KEGG pathway tau00261
Class: Metabolism > Biosynthesis of other secondary metabolites
